Cofactor and Prosthetic Group Biosynthesis in Prevotellamassilia timonensis Marseille P2831
Subsystem of EMBL GEMs Prevotellamassilia timonensis Marseille P2831, a genome-scale metabolic model of Prevotellamassilia timonensis Marseille P2831. It holds 84 reactions and 65 genes.
The model file names no subsystems; reactions are grouped by the subsystem or pathway that their identifiers have in BiGG, VMH, KEGG or MetaCyc, so a group may be only a fragment of its pathway.

reaction | equation | compartment | EC | gene rule | PMID
4-amino-4-deoxychorismate synthase | Chorismate + L-Glutamine => 4-amino-4-deoxychorismate + L-Glutamate | cytosol | 2.6.1.85 | BQ5453_RS10480 [WP_071123172_1] and BQ5453_RS13275 [WP_071123547_1] | -
4-aminobenzoate synthase | 4-amino-4-deoxychorismate => 4-Aminobenzoate + H+ + Pyruvate | cytosol | 4.1.3.38 | mltG [WP_071123132_1] | -
1-deoxy-D-xylulose 5-phosphate synthase | Glyceraldehyde 3-phosphate + H+ + Pyruvate => CO2 + 1-deoxy-D-xylulose 5-phosphate | cytosol | 2.2.1.7 | dxs [WP_071121901_1] | -
1-deoxy-D-xylulose reductoisomerase | 1-deoxy-D-xylulose 5-phosphate + H+ + NADPH => 2-C-methyl-D-erythritol 4-phosphate + NADP+ | cytosol | 1.1.1.267 | BQ5453_RS12450 [WP_071123435_1] | -
2-C-methyl-D-erythritol 4-phosphate cytidylyltransferase | 2-C-methyl-D-erythritol 4-phosphate + CTP + H+ => 4-(cytidine 5'-diphospho)-2-C-methyl-D-erythritol + Diphosphate | cytosol | 2.7.7.60 | BQ5453_RS03065 [WP_071122108_1] | -
4-(cytidine 5'-diphospho)-2-C-methyl-D-erythritol kinase | 4-(cytidine 5'-diphospho)-2-C-methyl-D-erythritol + ATP => 2-phospho-4-(cytidine 5'-diphospho)-2-C-methyl-D-erythritol + ADP + H+ | cytosol | 2.7.1.148 | ispE [WP_071123034_1] | -
2-C-methyl-D-erythritol 2,4-cyclodiphosphate synthase | 2-phospho-4-(cytidine 5'-diphospho)-2-C-methyl-D-erythritol => 2-C-methyl-D-erythritol 2,4-cyclodiphosphate + CMP | cytosol | 4.6.1.12 | ispF [WP_022102712_1] | -
2C-methyl-D-erythritol 2,4 cyclodiphosphate dehydratase | 2-C-methyl-D-erythritol 2,4-cyclodiphosphate + NADH => 1-hydroxy-2-methyl-2-(E)-butenyl 4-diphosphate + H2O + NAD+ | cytosol | - | - | -
1-hydroxy-2-methyl-2-(E)-butenyl 4-diphosphate reductase (dmpp) | H+ + 1-hydroxy-2-methyl-2-(E)-butenyl 4-diphosphate + NADH => Dimethylallyl diphosphate + H2O + NAD+ | cytosol | 1.17.1.2 | BQ5453_RS04960 [WP_071122369_1] or rpsA [WP_071122609_1] | -
Dimethylallyltranstransferase | Dimethylallyl diphosphate + Isopentenyl diphosphate => Geranyl diphosphate + Diphosphate | cytosol | 2.5.1.1 | WP_074027646.1 | -
Geranyltranstransferase | Geranyl diphosphate + Isopentenyl diphosphate => Farnesyl diphosphate + Diphosphate | cytosol | 2.5.1.10 | WP_074027646.1 | -
Octaprenyl pyrophosphate synthase | Farnesyl diphosphate + 5 Isopentenyl diphosphate => All-trans-Octaprenyl diphosphate + 5 Diphosphate | cytosol | 2.5.1.90 | BQ5453_RS02525 [WP_071122008_1] | -
1,4-dihydroxy-2-naphthoate octaprenyltransferase | 1,4-Dihydroxy-2-naphthoate + All-trans-Octaprenyl diphosphate => 2-Demethylmenaquinone 8 + CO2 + H+ + Diphosphate | cytosol | - | menA [WP_071122239_1] | -
1,4-dihydroxy-2-naphthoate octaprenyltransferase | 1,4-Dihydroxy-2-naphthoate + H+ + All-trans-Octaprenyl diphosphate => 2-Demethylmenaquinol 8 + CO2 + Diphosphate | cytosol | 2.5.1.74 | menA [WP_071122239_1] | -
S-adenosylmethione:2-demthylmenaquinole methyltransferase (menaquinone 8) | 2-Demethylmenaquinol 8 + S-Adenosyl-L-methionine => S-Adenosyl-L-homocysteine + H+ + Menaquinol 8 | cytosol | 2.1.1.163 | BQ5453_RS07470 [WP_071122702_1] or ubiE [WP_071123282_1] | -
Undecaprenyl diphosphate synthase | Farnesyl diphosphate + 8 Isopentenyl diphosphate => 8 Diphosphate + Undecaprenyl diphosphate | cytosol | 2.5.1, 2.5.1.31, 2.5.1. | BQ5453_RS05280 [WP_071122408_1] | -
Isopentenyl-diphosphate D-isomerase | Isopentenyl diphosphate <=> Dimethylallyl diphosphate | cytosol | 5.3.3.2 | BQ5453_RS13395 [WP_071123561_1] | -
1-hydroxy-2-methyl-2-(E)-butenyl 4-diphosphate reductase (ipdp) | H+ + 1-hydroxy-2-methyl-2-(E)-butenyl 4-diphosphate + NADH => H2O + Isopentenyl diphosphate + NAD+ | cytosol | 1.17.1.2 | BQ5453_RS04960 [WP_071122369_1] or rpsA [WP_071122609_1] | -
Pyridoxine 5'-phosphate synthase | 1-deoxy-D-xylulose 5-phosphate + NAD+ + O-Phospho-4-hydroxy-L-threonine => CO2 + H+ + 2 H2O + NADH + Pyridoxine 5'-phosphate + Phosphate | cytosol | - | pdxA [WP_071123655_1] or (BQ5453_RS12840 [WP_071123482_1] and pdxA [WP_071123655_1]) | -
Pyridoxine 5'-phosphate oxidase | O2 + Pyridoxine 5'-phosphate => Hydrogen peroxide + Pyridoxal 5'-phosphate | cytosol | 1.4.3.5 | BQ5453_RS09670 [WP_071123067_1] | -
D-alanine transaminase | D-Alanine + Pyridoxal 5'-phosphate => Pyridoxamine 5'-phosphate + Pyruvate | cytosol | - | WP_071123637.1 | -
Hypothetical enyme | H2O + Pyridoxamine 5'-phosphate => Phosphate + Pyridoxamine | cytosol | 3.1.3.74 | - | -
Pyridoxamine 5'-phosphate oxidase | H2O + O2 + Pyridoxamine 5'-phosphate => Hydrogen peroxide + Ammonium + Pyridoxal 5'-phosphate | cytosol | 1.4.3.5 | BQ5453_RS09670 [WP_071123067_1] | -
Alanine transaminase | L-Alanine + Pyridoxal 5'-phosphate => Pyridoxamine 5'-phosphate + Pyruvate | cytosol | - | WP_071123637.1 | -
Pyridoxal 5-phosphate phosphatase | H2O + Pyridoxal 5'-phosphate => Phosphate + Pyridoxal | cytosol | 3.1.3.74 | BQ5453_RS02820 [WP_071122049_1] | -
Pyridoxal kinase | ATP + Pyridoxal => ADP + H+ + Pyridoxal 5'-phosphate | cytosol | 2.7.1.35 | - | -
Pyridoxine 5-phosphate phosphatase | H2O + Pyridoxine 5'-phosphate => Phosphate + Pyridoxine | cytosol | 3.1.3.74 | BQ5453_RS02820 [WP_071122049_1] | -
Thiazole phosphate synthesis | ATP + L-Cysteine + 1-deoxy-D-xylulose 5-phosphate + L-Tyrosine => 4-Methyl-5-(2-phosphoethyl)-thiazole + L-Alanine + AMP + CO2 + H+ + H2O + Diphosphate + 4-Hydroxy-benzyl alcohol | cytosol | - | - | -
Thiamine-phosphate diphosphorylase | 2-Methyl-4-amino-5-hydroxymethylpyrimidine diphosphate + 4-Methyl-5-(2-phosphoethyl)-thiazole + H+ => Diphosphate + Thiamin monophosphate | cytosol | 2.5.1.3 | BQ5453_RS10360 [WP_022101087_1] or thiD [WP_071123405_1] | -
Thiamine-phosphate kinase | ATP + Thiamin monophosphate => ADP + Thiamine diphosphate | cytosol | 2.7.4.16 | thiL [WP_071122925_1] | -
2-oxoglutarate decarboxylase | 2-Oxoglutarate + H+ + Thiamine diphosphate => CO2 + Succinate semialdehyde-thiamin diphosphate anion | cytosol | 4.1.1.71 | menD [WP_071123330_1] | -
2-succinyl-6-hydroxy-2,4-cyclohexadiene 1-carboxylate synthase | Isochorismate + Succinate semialdehyde-thiamin diphosphate anion => 2-Succinyl-6-hydroxy-2,4-cyclohexadiene-1-carboxylate + Pyruvate + Thiamine diphosphate | cytosol | - | menD [WP_071123330_1] | -
O-succinylbenzoate-CoA synthase | 2-Succinyl-6-hydroxy-2,4-cyclohexadiene-1-carboxylate => H2O + O-Succinylbenzoate | cytosol | 4.2.1.113 | - | -
O-succinylbenzoate-CoA ligase | ATP + CoA + O-Succinylbenzoate => AMP + Diphosphate + O-Succinylbenzoyl-CoA | cytosol | 6.2.1.26 | BQ5453_RS13235 [WP_071123541_1] | -
Naphthoate synthase | O-Succinylbenzoyl-CoA => CoA + 1,4-Dihydroxy-2-naphthoate | cytosol | 4.1.3.36 | menB [WP_022103201_1] | -
Acidphosphatase | 2 H2O + Thiamine diphosphate => H+ + 2 Phosphate + Thiamin | cytosol | 3.1.3.2 | - | -
Thiazole phosphate synthesis | ATP + Dehydroglycine + 1-deoxy-D-xylulose 5-phosphate + H+ + IscS with bound sulfur + NADPH => 4-Methyl-5-(2-phosphoethyl)-thiazole + AMP + CO2 + 2 H2O + IscS sulfur acceptor protein + NADP+ + Diphosphate | cytosol | - | - | -
ISC Cysteine desulfuration | L-Cysteine + IscS sulfur acceptor protein => L-Alanine + IscS with bound sulfur | cytosol | - | - | -
Dihydrofolate synthase | ATP + Dihydropteroate + L-Glutamate => ADP + 7,8-Dihydrofolate + H+ + Phosphate | cytosol | 6.3.2.17 | BQ5453_RS10935 [WP_071123232_1] | -
Dihydrofolate reductase | 7,8-Dihydrofolate + H+ + NADPH <=> NADP+ + 5,6,7,8-Tetrahydrofolate | cytosol | 1.5.1.3 | BQ5453_RS04015 [WP_071122249_1] | -
O-Phospho-4-hydroxy-L-threonine:2-oxoglutarate aminotransferase | L-Glutamate + 2-Oxo-3-hydroxy-4-phosphobutanoate <=> 2-Oxoglutarate + O-Phospho-4-hydroxy-L-threonine | cytosol | 2.6.1.52 | serC [WP_071122216_1] | -
4-amino-2-methyl-5-phosphomethylpyrimidine synthetase | 5-amino-1-(5-phospho-D-ribosyl)imidazole + H2O => 4-Amino-2-methyl-5-phosphomethylpyrimidine + 2 Formate + 4 H+ | cytosol | - | thiC [WP_071123158_1] | -
Phosphomethylpyrimidine kinase | 4-Amino-2-methyl-5-phosphomethylpyrimidine + ATP => 2-Methyl-4-amino-5-hydroxymethylpyrimidine diphosphate + ADP | cytosol | 2.7.4.7 | thiD [WP_071123405_1] | -
4-amino-2-methyl-5-phosphomethylpyrimidine synthetase | 5-amino-1-(5-phospho-D-ribosyl)imidazole + H2O + NAD+ => 4-Amino-2-methyl-5-phosphomethylpyrimidine + 2 Formate + 3 H+ + NADH | cytosol | - | thiC [WP_071123158_1] | -
Aspartate 1-decarboxylase | L-Aspartate + H+ => Beta-Alanine + CO2 | cytosol | 4.1.1.15 | panD [WP_022102527_1] | -
Pantothenate synthase | Beta-Alanine + ATP + (R)-Pantoate => AMP + H+ + (R)-Pantothenate + Diphosphate | cytosol | 6.3.2.1 | panC [WP_071122885_1] | -
Pantothenate kinase | ATP + (R)-Pantothenate => D-4'-Phosphopantothenate + ADP + H+ | cytosol | 2.7.1.33 | BQ5453_RS07455 [WP_022102505_1] | -
L-aspartate oxidase | L-Aspartate + O2 => H+ + Hydrogen peroxide + Iminoaspartate | cytosol | 1.4.3.16 | nadB [WP_071121681_1] | -
Quinolinate synthase | Dihydroxyacetone phosphate + Iminoaspartate => 2 H2O + Phosphate + Quinolinate | cytosol | 2.5.1.72 | nadA [WP_022101583_1] | -
Nicotinate-nucleotide diphosphorylase (carboxylating) | 2 H+ + 5-Phospho-alpha-D-ribose 1-diphosphate + Quinolinate => CO2 + Nicotinate D-ribonucleotide + Diphosphate | cytosol | 2.4.2.19 | nadC [WP_071123399_1] | -
3,4-Dihydroxy-2-butanone-4-phosphate synthase | D-Ribulose 5-phosphate => 3,4-dihydroxy-2-butanone 4-phosphate + Formate + H+ | cytosol | 4.1.99.12 | BQ5453_RS00095 [WP_071121624_1] | -
Riboflavin synthase | 4-(1-D-Ribitylamino)-5-aminouracil + 3,4-dihydroxy-2-butanone 4-phosphate => 6,7-Dimethyl-8-(1-D-ribityl)lumazine + 2 H2O + Phosphate | cytosol | 2.5.1.78 | ribH [WP_022102584_1] or BQ5453_RS06625 [WP_071122607_1] or (ribH [WP_022102584_1] and BQ5453_RS06625 [WP_071122607_1]) | -
Riboflavin synthase | 2 6,7-Dimethyl-8-(1-D-ribityl)lumazine => 4-(1-D-Ribitylamino)-5-aminouracil + Riboflavin | cytosol | 2.5.1.9 | ribH [WP_022102584_1] or (ribH [WP_022102584_1] and BQ5453_RS06625 [WP_071122607_1]) | -
Riboflavin kinase | ATP + Riboflavin => ADP + FMN + H+ | cytosol | 2.7.1.26 | ribF [WP_071122166_1] | -
FMN adenylyltransferase | ATP + FMN + H+ => FAD + Diphosphate | cytosol | 2.7.7.2 | ribF [WP_071122166_1] | -
Erythrose 4-phosphate dehydrogenase | D-Erythrose 4-phosphate + H2O + NAD+ <=> 4-Phospho-D-erythronate + 2 H+ + NADH | cytosol | 1.2.1.72 | gap [WP_022101117_1] | -
Erythronate 4-phosphate (4per) dehydrogenase | 4-Phospho-D-erythronate + NAD+ <=> H+ + NADH + 2-Oxo-3-hydroxy-4-phosphobutanoate | cytosol | 1.1.1.290 | BQ5453_RS01105 [WP_071121783_1] | -
GDP diphosphokinase | ATP + GDP => AMP + H+ + Guanosine 3',5'-bis(diphosphate) | cytosol | 2.7.6.5 | BQ5453_RS08035 [WP_071122791_1] or BQ5453_RS10050 [WP_071123118_1] | -
Guanosine-3',5'-bis(diphosphate) 3'-diphosphatase | H2O + Guanosine 3',5'-bis(diphosphate) => GDP + Diphosphate | cytosol | 3.1.7.2 | BQ5453_RS08035 [WP_071122791_1] or mazG [WP_071123328_1] | -
Glutathione oxidoreductase | Oxidized glutathione + H+ + NADPH <=> 2 Reduced glutathione + NADP+ | cytosol | 1.8.1.7 | - | -
GTP cyclohydrolase I | GTP + H2O => 2-Amino-4-hydroxy-6-(erythro-1,2,3-trihydroxypropyl)dihydropteridine triphosphate + Formate + H+ | cytosol | 3.5.4.16 | queF [WP_022102246_1] or folE [WP_071123635_1] | -
Dihydroneopterin triphosphate pyrophosphatase | 2-Amino-4-hydroxy-6-(erythro-1,2,3-trihydroxypropyl)dihydropteridine triphosphate + H2O => Dihydroneopterin monophosphate + H+ + Diphosphate | cytosol | 3.6.1.67 | BQ5453_RS12485 [WP_071123664_1] or BQ5453_RS01675 [WP_083361088_1] | -
Dihydroneopterin monophosphate dephosphorylase | Dihydroneopterin monophosphate + H2O => Dihydroneopterin + Phosphate | cytosol | 3.6.1.- | BQ5453_RS01675 [WP_083361088_1] | -
GTP cyclohydrolase II (25drapp) | GTP + 3 H2O => 2,5-Diamino-6-(ribosylamino)-4-(3H)-pyrimidinone 5'-phosphate + Formate + 2 H+ + Diphosphate | cytosol | 3.5.4.25 | BQ5453_RS00095 [WP_071121624_1] | -
Diaminohydroxyphosphoribosylaminopryrimidine deaminase (25drapp) | 2,5-Diamino-6-(ribosylamino)-4-(3H)-pyrimidinone 5'-phosphate + H+ + H2O => 5-Amino-6-(5'-phosphoribosylamino)uracil + Ammonium | cytosol | 3.5.4.26 | ribD [WP_071121772_1] | -
5-amino-6-(5-phosphoribosylamino)uracil reductase | 5-Amino-6-(5'-phosphoribosylamino)uracil + H+ + NADPH => 5-Amino-6-(5'-phosphoribitylamino)uracil + NADP+ | cytosol | 1.1.1.193 | ribD [WP_071121772_1] | -
Pyrimidine phosphatase | 5-Amino-6-(5'-phosphoribitylamino)uracil + H2O => 4-(1-D-Ribitylamino)-5-aminouracil + Phosphate | cytosol | 3.1.3.- | - | -
GTP diphosphokinase | ATP + GTP => AMP + Guanosine 3'-diphosphate 5'-triphosphate + H+ | cytosol | 2.7.6.5 | BQ5453_RS08035 [WP_071122791_1] or BQ5453_RS10050 [WP_071123118_1] | -
Guanosine 3'-diphosphate 5'-triphosphate 3'-diphosphatase | Guanosine 3'-diphosphate 5'-triphosphate + H2O => GTP + Diphosphate | cytosol | 3.1.7.2 | BQ5453_RS08035 [WP_071122791_1] or mazG [WP_071123328_1] | -
Hydroxyethylthiazole kinase | 4-Methyl-5-(2-hydroxyethyl)-thiazole + ATP => 4-Methyl-5-(2-phosphoethyl)-thiazole + ADP + H+ | cytosol | 2.7.1.50 | - | -
Hydroxymethylpyrimidine kinase (ATP) | 4-Amino-5-hydroxymethyl-2-methylpyrimidine + ATP => 4-Amino-2-methyl-5-phosphomethylpyrimidine + ADP + H+ | cytosol | 2.7.1.49 | thiD [WP_071123405_1] | -
Isochorismate synthase | Chorismate <=> Isochorismate | cytosol | 5.4.4.2 | WP_083361225.1 | -
3-methyl-2-oxobutanoate hydroxymethyltransferase | 3-Methyl-2-oxobutanoate + H2O + 5,10-Methylenetetrahydrofolate => 2-Dehydropantoate + 5,6,7,8-Tetrahydrofolate | cytosol | 2.1.2.11 | panB [WP_071123038_1] | -
2-dehydropantoate 2-reductase | 2-Dehydropantoate + H+ + NADPH => NADP+ + (R)-Pantoate | cytosol | 1.1.1.169 | BQ5453_RS02935 [WP_071122068_1] | -
NAD diphosphatase | H2O + NAD+ => AMP + 2 H+ + NMN | cytosol | 3.6.1.9 | nudC [WP_071123079_1] or ligA [WP_071123633_1] | -
Nicotinamide-nucleotide adenylyltransferase | ATP + H+ + NMN => NAD+ + Diphosphate | cytosol | 2.7.7.18 | nadD [WP_071123403_1] | -
NAD kinase | ATP + NAD+ => ADP + H+ + NADP+ | cytosol | 2.7.1.23 | BQ5453_RS12845 [WP_071123483_1] | -
NAD synthase (nh3) | ATP + Deamino-NAD+ + Ammonium => AMP + H+ + NAD+ + Diphosphate | cytosol | 6.3.1.5 | BQ5453_RS09630 [WP_071123061_1] | -
Nicotinamidase | H2O + Nicotinamide => Nicotinate + Ammonium | cytosol | 3.5.1.19 | - | -
Phosphopantothenoylcysteine decarboxylase | N-((R)-4-Phosphopantothenoyl)-L-cysteine + H+ => CO2 + Pantetheine 4'-phosphate | cytosol | 4.1.1.36 | coaBC [WP_071123498_1] | -
Pantetheine-phosphate adenylyltransferase | ATP + H+ + Pantetheine 4'-phosphate => Dephospho-CoA + Diphosphate | cytosol | 2.7.7.3 | coaD [WP_022101522_1] | -
Dephospho-CoA kinase | ATP + Dephospho-CoA => ADP + CoA + H+ | cytosol | 2.7.1.24 | BQ5453_RS07415 [WP_071122693_1] | -
Tyrosine lyase | S-Adenosyl-L-methionine + NADPH + L-Tyrosine => P-Cresol + 5'-Deoxyadenosine + Dehydroglycine + H+ + L-Methionine + NADP+ | cytosol | 4.1.99.19 | BQ5453_RS07605 [WP_022101025_1] | -
5'-deoxyadenosine nuclosidase | 5'-Deoxyadenosine + H2O => 5'-deoxyribose + Adenine | cytosol | - | BQ5453_RS03685 [WP_071122204_1] | -